Glycolysis / Gluconeogenesis in Haemophilus paracuniculus CCUG 43573
Subsystem of EMBL GEMs Haemophilus paracuniculus CCUG 43573, a genome-scale metabolic model of Haemophilus paracuniculus CCUG 43573. It holds 11 reactions and 15 genes.
The model file names no subsystems; reactions are grouped by the subsystem or pathway that their identifiers have in BiGG, VMH, KEGG or MetaCyc, so a group may be only a fragment of its pathway.

- D-Glycerate 2-phosphate <=> H2O + Phosphoenolpyruvate in the cytosol. Enolase (EC 4.2.1.11), encoded by WP_078236654.1.
- ADP + H+ + Phosphoenolpyruvate => ATP + Pyruvate in the cytosol. Pyruvate kinase (EC 2.7.1.40), encoded by WP_078236589.1.
- Coenzyme A + Nicotinamide adenine dinucleotide + Pyruvate => Acetyl-CoA + CO2 + Nicotinamide adenine dinucleotide - reduced in the cytosol. Pyruvate dehydrogenase (EC 2.3.1.12), encoded by WP_078236982.1 and WP_078236983.1 and WP_078236984.1.
- D-Glucose 6-phosphate <=> D-Fructose 6-phosphate in the cytosol. Glucose-6-phosphate isomerase (EC 5.3.1.9), encoded by WP_078236599.1.
- ATP + D-Fructose 6-phosphate => ADP + D-Fructose 1,6-bisphosphate + H+ in the cytosol. Phosphofructokinase (EC 2.7.1.11), encoded by WP_078237641.1.
- D-Fructose 1,6-bisphosphate <=> Dihydroxyacetone phosphate + Glyceraldehyde 3-phosphate in the cytosol. Fructose-bisphosphate aldolase (EC 4.1.2.13), encoded by WP_078236567.1.
- Dihydroxyacetone phosphate <=> Glyceraldehyde 3-phosphate in the cytosol. Triose-phosphate isomerase (EC 5.3.1.1), encoded by WP_078237063.1.
- Glyceraldehyde 3-phosphate + Nicotinamide adenine dinucleotide + Phosphate <=> 3-Phospho-D-glyceroyl phosphate + H+ + Nicotinamide adenine dinucleotide - reduced in the cytosol. Glyceraldehyde-3-phosphate dehydrogenase (EC 1.2.1.59), encoded by WP_078237346.1.
- 3-Phospho-D-glycerate + ATP <=> 3-Phospho-D-glyceroyl phosphate + ADP in the cytosol. Phosphoglycerate kinase (EC 2.7.2.3), encoded by WP_078236566.1.
- D-Fructose 1,6-bisphosphate + H2O => D-Fructose 6-phosphate + Phosphate in the cytosol. Fructose-bisphosphatase (EC 3.1.3.11), encoded by WP_078236953.1 or WP_078237349.1.
- D-Glycerate 2-phosphate <=> 3-Phospho-D-glycerate in the cytosol. Phosphoglycerate mutase (EC 5.4.2.12), encoded by WP_078236353.1 or WP_078236865.1.